Organism: Deinococcus marmoris. Proteins placed by automatic annotation (unreviewed entries).

Member: anhydro-N-acetylmuramic acid kinase (EC 2.7.1.170). Genes: anmK (BOO71_0007942, A0A1U7NXR5)
  1,6-anhydro-N-acetyl-beta-muramate + ATP + H2O = N-acetyl-D-muramate 6-phosphate + ADP + H(+) [RHEA:24952]

Pathway: peptidoglycan recycling (cell wall biogenesis) in Deinococcus marmoris.
